L-threonine biosynthesis in Gibbsiella quercinecans

Class: Amino-acid biosynthesis. Proteins placed by automatic annotation (unreviewed entries).

Sub-pathway: L-threonine from L-aspartate
Step 1 of 5: aspartate kinase (EC 2.7.2.4). Genes: AWC35_13485 (A0A250B280)
  L-aspartate + ATP = 4-phospho-L-aspartate + ADP [RHEA:23776]
Step 1 of 5: aspartate kinase (EC 2.7.2.4); homoserine dehydrogenase (EC 1.1.1.3). Genes: thrA (AWC35_08845, A0A250B0E3), metL (AWC35_12190, A0A250B198)
  L-aspartate + ATP = 4-phospho-L-aspartate + ADP [RHEA:23776]
  L-homoserine + NAD(+) = L-aspartate 4-semialdehyde + NADH + H(+) [RHEA:15757]
  L-homoserine + NADP(+) = L-aspartate 4-semialdehyde + NADPH + H(+) [RHEA:15761]
Step 2 of 5: aspartate-semialdehyde dehydrogenase (EC 1.2.1.11). Genes: asd (AWC35_12575, A0A250B1Z9)
  L-aspartate 4-semialdehyde + phosphate + NADP(+) = 4-phospho-L-aspartate + NADPH + H(+) [RHEA:24284]
Step 4 of 5: homoserine kinase (EC 2.7.1.39). Genes: thrB (AWC35_08840, A0A250B020)
  L-homoserine + ATP = O-phospho-L-homoserine + ADP + H(+) [RHEA:13985]
Step 5 of 5: threonine synthase (EC 4.2.3.1). Genes: AWC35_08835 (A0A250AZN3)
  O-phospho-L-homoserine + H2O = L-threonine + phosphate [RHEA:10840]
